One subsystem of AGORA2 Clostridium phoceensis DSM 100334, a genome-scale metabolic model of Clostridium phoceensis DSM 100334, version 2.01: 15 reactions.

reaction | equation | compartment | EC | gene rule | PMID
S-adenosylmethione:2-demthylmenaquinone methyltransferase (menaquinone 8) | 2-Demethylmenaquinone 8 + S-Adenosyl-L-methionine → S-Adenosyl-L-homocysteine + proton + Menaquinone 8 | cytosol | - | - | -
Hydroxybenzoate octaprenyltransferase | 4-hydroxybenzoate + all-trans-Octaprenyl diphosphate → 3-Octaprenyl-4-hydroxybenzoate + Diphosphate | cytosol | 2.5.1.39 | - | -
Octaprenyl-hydroxybenzoate decarboxylase | 3-Octaprenyl-4-hydroxybenzoate + proton → 2-Octaprenylphenol + Carbon dioxide | cytosol | 4.1.1.- | - | -
2-Octaprenylphenol hydroxylase (anaerobic) | 2-Octaprenylphenol + 2 ATP + 3 Water + Nicotinamide adenine dinucleotide → 2-Octaprenyl-6-hydroxyphenol + 2 ADP + 3 proton + Nicotinamide adenine dinucleotide - reduced + 2 hydrogenphosphate | cytosol | - | - | -
2-octaprenyl-6-hydroxyphenol methylase | 2-Octaprenyl-6-hydroxyphenol + S-Adenosyl-L-methionine → 2-Octaprenyl-6-methoxyphenol + S-Adenosyl-L-homocysteine + proton | cytosol | 2.1.1.222, 2.1.1.64 | - | -
2-octaprenyl-6-methoxyphenol hydroxylase (anaerobic) | 2-Octaprenyl-6-methoxyphenol + 2 ATP + 3 Water + Nicotinamide adenine dinucleotide → 2-Octaprenyl-6-methoxy-1,4-benzoquinol + 2 ADP + 3 proton + Nicotinamide adenine dinucleotide - reduced + 2 hydrogenphosphate | cytosol | 1.14.13.- | - | -
2-Octaprenyl-6-methoxy-benzoquinol methylase | 2-Octaprenyl-6-methoxy-1,4-benzoquinol + S-Adenosyl-L-methionine → 2-Octaprenyl-3-methyl-6-methoxy- 1,4-benzoquinol + S-Adenosyl-L-homocysteine + proton | cytosol | 2.1.1.201 | - | -
2-Octaprenyl-3-methyl-6-methoxy-1,4-benzoquinol hydroxylase (anaerobic) | 2-Octaprenyl-3-methyl-6-methoxy- 1,4-benzoquinol + 2 ATP + 3 Water + Nicotinamide adenine dinucleotide → 2-Octaprenyl-3-methyl-5-hydroxy-6-methoxy-1,4-benzoquinol + 2 ADP + 3 proton + Nicotinamide adenine dinucleotide - reduced + 2 hydrogenphosphate | cytosol | 1.14.13.- | - | -
3-Dimethylubiquinonol 3-methyltransferase | 2-Octaprenyl-3-methyl-5-hydroxy-6-methoxy-1,4-benzoquinol + S-Adenosyl-L-methionine → S-Adenosyl-L-homocysteine + proton + Ubiquinol-8 | cytosol | 2.1.1.64 | - | -
isochorismate synthase | chorismate ⇌ Isochorismate | cytosol | 5.4.99.6 | - | -
2 succinyl 6 hydroxy 2 4 cyclohexadiene 1 carboxylate synthase | 2-Oxoglutarate + proton + Isochorismate ⇌ 2-Succinyl-6-hydroxy-2,4-cyclohexadiene-1-carboxylate + Carbon dioxide + Pyruvate | cytosol | 4.2.99.20, 2.2.1.9 | - | -
O-succinylbenzoate-CoA synthase | 2-Succinyl-6-hydroxy-2,4-cyclohexadiene-1-carboxylate → Water + o-Succinylbenzoate | cytosol | 4.2.1.- | - | -
o-succinylbenzoate-CoA ligase | ATP + Coenzyme A + o-Succinylbenzoate → AMP + Diphosphate + O-Succinylbenzoyl-CoA | cytosol | 6.2.1.26 | - | -
naphthoate synthase | O-Succinylbenzoyl-CoA → Coenzyme A + 1,4-Dihydroxy-2-naphthoate | cytosol | 4.1.3.36 | - | -
1,4-dihydroxy-2-naphthoate octaprenyltransferase | 1,4-Dihydroxy-2-naphthoate + proton + all-trans-Octaprenyl diphosphate → 2-Demethylmenaquinol 8 + Carbon dioxide + Diphosphate | cytosol | 2.5.1.74 | - | -

Subsystem: Ubiquinone and other terpenoid-quinone biosynthesis